Protein biosynthesis > mRNA quality control > NGD No-Go Decay > Ribosome-associated Quality Control (RQC) complex > component RQC1
Musa acuminata, MapMan bin assignment (PLAZA 5.0)

Identifier: 17.3.3.2.2
Parent bin: Protein biosynthesis > mRNA quality control > NGD No-Go Decay > Ribosome-associated Quality Control (RQC) complex

Genes assigned to this bin (1):
- Ma09_g29980
